MapMan bin: Photosynthesis > CAM/C4 photosynthesis > NAD-dependent malate dehydrogenase
Species: Coffea canephora
Database: MapMan bin assignment (PLAZA 5.0)
Identifier: 1.4.2
Parent bin: Photosynthesis > CAM/C4 photosynthesis

Genes assigned to this bin (2):
- Cc02_g24520
- Cc03_g05530
